A KEGG organism pathway
Organism: Burkholderia aenigmatica (Prokaryotes > Bacteria > Betaproteobacteria > Burkholderia)
The steps and any description are KEGG's general ones. This genome's genes are matched to them by orthology.

[Reactions]
L-4-Hydroxyphenylglycine + L-Arginine + L-Serine => Nocardicin G. 5 ATP + 3 L-4-Hydroxyphenylglycine + L-Arginine + L-Serine + H2O <=> 5 AMP + 5 Diphosphate + Nocardicin G + L-4-Hydroxyphenylglycyl-L-arginine (R10880). Catalysed by MbtH protein: L3V59_08910.
L-Aspartate => 4-Phospho-L-aspartate. ATP + L-Aspartate <=> ADP + 4-Phospho-L-aspartate (R00480, EC 2.7.2.4). Catalysed by aspartate kinase: L3V59_11880.
Sulfate => Adenylyl sulfate. ATP + Sulfate <=> Diphosphate + Adenylyl sulfate (R00529, EC 2.7.7.4). Catalysed by bifunctional enzyme CysN/CysC: cysN (L3V59_12505); sulfate adenylyltransferase subunit 1: L3V59_14300; sulfate adenylyltransferase subunit 2: cysD (L3V59_12500), cysD (L3V59_14305).
Pyruvate + L-Aspartate 4-semialdehyde => (2S,4S)-4-Hydroxy-2,3,4,5-tetrahydrodipicolinate. L-Aspartate 4-semialdehyde + Pyruvate <=> (2S,4S)-4-Hydroxy-2,3,4,5-tetrahydrodipicolinate + H2O (R10147, EC 4.3.3.7). Catalysed by 4-hydroxy-tetrahydrodipicolinate synthase: dapA (L3V59_12015), dapA (L3V59_16880), L3V59_22060, L3V59_28975.
(2S,4S)-4-Hydroxy-2,3,4,5-tetrahydrodipicolinate => 2,3,4,5-Tetrahydrodipicolinate. 2,3,4,5-Tetrahydrodipicolinate + NAD+ + H2O <=> (2S,4S)-4-Hydroxy-2,3,4,5-tetrahydrodipicolinate + NADH + H+ (R04198, EC 1.17.1.8). Catalysed by 4-hydroxy-tetrahydrodipicolinate reductase: dapB (L3V59_03085).
(2S,4S)-4-Hydroxy-2,3,4,5-tetrahydrodipicolinate => 2,3,4,5-Tetrahydrodipicolinate. 2,3,4,5-Tetrahydrodipicolinate + NADP+ + H2O <=> (2S,4S)-4-Hydroxy-2,3,4,5-tetrahydrodipicolinate + NADPH + H+ (R04199, EC 1.17.1.8). Catalysed by 4-hydroxy-tetrahydrodipicolinate reductase: dapB.

[Other genes on the map]
asd (L3V59_34750): aspartate-semialdehyde dehydrogenase [K00133; EC 1.2.1.11]
asd (L3V59_09615): aspartate-semialdehyde dehydrogenase [K00133; EC 1.2.1.11]

Name of this pathway: Monobactam biosynthesis - Burkholderia aenigmatica
KEGG pathway baen00261
Class: Metabolism > Biosynthesis of other secondary metabolites
